Patl1
Organism: Mus musculus (translated from human by orthology)
Evidence: text mining, prediction, high-throughput screens or automatic expansion of pathway diagrams; not curated as such by hand
Identifier: Q3TC46
Protein name: Protein PAT1 homolog 1

Text-mined or predicted regulation:
1. Transcription factors without a cited paper, each regulates transcription of Patl1: Cebpa, Ctcf, E2f4, Egr1, Hnf4a, Mitf [PAZAR, DoRothEA confidence D]; Ets1 [JASPAR, PAZAR, DoRothEA confidence C]; Glyr1, Hmbox1 [ReMap, DoRothEA confidence D]; Irf2 [ARACNe-GTEx, ReMap, DoRothEA confidence C]; Nrf1 [ENCODE-proximal]; Stat1 [ARACNe-GTEx, PAZAR, DoRothEA confidence D]